Path2Models BMID000000140988: Fatty acid biosynthesis
Organism: Postia placenta (strain ATCC 44394 / Madison 698-R)
11 reactions and 5 genes.
The model assigns no subsystems; reactions are grouped by the KEGG pathway of their KEGG reaction, so a group may be only a fragment of its pathway. Arrows are two-way because the pipeline did not curate directions.

reaction | equation | compartment | EC | gene rule | PMID
MNXR192_i: R07763 | H(+) + 3-Oxostearoyl-[acp] + NADPH <-> 3-Hydroxyoctadecanoyl-[acp] + NADP(+) | intracellular | 1.1.1.100 | POSPLDRAFT_101039 or POSPLDRAFT_27471 | -
MNXR148_i: R07764 | H2O + (2E)-Octadecenoyl-[acp] <-> 3-Hydroxyoctadecanoyl-[acp] | intracellular | 4.2.1.134 | POSPLDRAFT_104986 | -
MNXR190_i: (3R)-3-Hydroxypalmitoyl-[acyl-carrier-protein]:NADP+ oxidoreductase | H(+) + 3-oxopalmitoyl-[acyl-carrier protein] + NADPH <-> (3R)-3-Hydroxypalmitoyl-[acyl-carrier protein] + NADP(+) | intracellular | 1.1.1.100, 2.3.1.85, 2.3.1.86 | POSPLDRAFT_101039 | -
MNXR188_i: (3R)-3-Hydroxytetradecanoyl-[acyl-carrier-protein]:NADP+ oxidoreductase | H(+) + 3-Oxotetradecanoyl-[acp] + NADPH <-> (3R)-3-Hydroxytetradecanoyl-[acyl-carrier protein] + NADP(+) | intracellular | 1.1.1.100, 2.3.1.85, 2.3.1.86 | POSPLDRAFT_101039 | -
MNXR186_i: (3R)-3-Hydroxydodecanoyl-[acyl-carrier-protein]:NADP+ oxidoreductase | H(+) + 3-Oxododecanoyl-[acp] + NADPH <-> (R)-3-Hydroxydodecanoyl-[acp] + NADP(+) | intracellular | 1.1.1.100, 2.3.1.85, 2.3.1.86 | POSPLDRAFT_101039 | -
MNXR185_i: (3R)-3-Hydroxydecanoyl-[acyl-carrier-protein]:NADP+ oxidoreductase | H(+) + 3-Oxodecanoyl-[acp] + NADPH <-> (3R)-3-Hydroxydecanoyl-[acyl-carrier protein] + NADP(+) | intracellular | 1.1.1.100, 2.3.1.85, 2.3.1.86 | POSPLDRAFT_101039 | -
MNXR196_i: (3R)-3-Hydroxyoctanoyl-[acyl-carrier-protein]:NADP+ oxidoreductase | H(+) + 3-Oxooctanoyl-[acp] + NADPH <-> (3R)-3-Hydroxyoctanoyl-[acyl-carrier protein] + NADP(+) | intracellular | 1.1.1.100, 2.3.1.85, 2.3.1.86 | POSPLDRAFT_101039 | -
MNXR195_i: (3R)-3-Hydroxyhexanoyl-[acyl-carrier-protein]:NADP+ oxidoreductase | H(+) + 3-Oxohexanoyl-[acp] + NADPH <-> (R)-3-Hydroxyhexanoyl-[acp] + NADP(+) | intracellular | 1.1.1.100, 2.3.1.85, 2.3.1.86 | POSPLDRAFT_101039 | -
MNXR15709_i: (3R)-3-Hydroxybutanoyl-[acyl-carrier protein]:NADP+ oxidoreductase | H(+) + acetoacetyl-[acyl-carrier protein] + NADPH <-> NADP(+) + (3R)-3-Hydroxybutanoyl-[acyl-carrier protein] | intracellular | 1.1.1.100, 2.3.1.85, 2.3.1.86 | POSPLDRAFT_101039 | -
MNXR2003_i: Palmitate:CoA ligase (AMP-forming) | diphosphate(3-) + AMP + palmitoyl-CoA <-> palmitate + CoA + ATP | intracellular | 6.2.1.12, 6.2.1.3 | POSPLDRAFT_95930 | -
MNXR59480_i: Acyl-[acyl-carrier-protein],hydrogen-donor:oxygen oxidoreductase | Oleoyl-[acyl-carrier protein] + 2 H2O + an oxidized electron acceptor <-> Octadecanoyl-[acyl-carrier protein] + AH2 + dioxygen | intracellular | 1.14.19.2 | POSPLDRAFT_106657 | -

Genes: POSPLDRAFT_101039, POSPLDRAFT_27471, POSPLDRAFT_95930, POSPLDRAFT_104986, POSPLDRAFT_106657